# Butanoate metabolism - Paraburkholderia sabiae
KEGG pathway psaa00650
Organism: Paraburkholderia sabiae (Prokaryotes > Bacteria > Betaproteobacteria > Paraburkholderia)
Genes are placed on KEGG's reference pathway by orthology. The organism may not use every step.
Class: Metabolism > Carbohydrate metabolism

## GABA (gamma-Aminobutyrate) shunt (module M00027, partly present)
1. L-Glutamate => 4-Aminobutanoate. Reaction R00261. No gene is listed for this step.
2. 4-Aminobutanoate <=> Succinate semialdehyde. 4-Aminobutanoate + 2-Oxoglutarate <=> Succinate semialdehyde + L-Glutamate (R01648, EC 2.6.1.19). Catalysed by 4-aminobutyrate aminotransferase: QEN71_19975. Alternatively: 4-Aminobutanoate + Pyruvate <=> Succinate semialdehyde + L-Alanine (R10178, EC 2.6.1.96). Catalysed by 4-aminobutyrate---pyruvate transaminase: QEN71_11330.
3. Succinate semialdehyde => Succinate. Succinate semialdehyde + NAD+ + H2O <=> Succinate + NADH + H+ (R00713, EC 1.2.1.16). Catalysed by succinate-semialdehyde dehydrogenase / glutarate-semialdehyde dehydrogenase: QEN71_09765, gabD (QEN71_11690), QEN71_12060, QEN71_17165, QEN71_19970, QEN71_31995, QEN71_38485, QEN71_38770. Alternatively: Succinate semialdehyde + NADP+ + H2O <=> Succinate + NADPH + H+ (R00714, EC 1.2.1.16, 1.2.1.79). Catalysed by succinate-semialdehyde dehydrogenase / glutarate-semialdehyde dehydrogenase: QEN71_09765, gabD, QEN71_12060, QEN71_17165, QEN71_19970, QEN71_31995, QEN71_38485, QEN71_38770.

## Ketone body biosynthesis, acetyl-CoA => acetoacetate/3-hydroxybutyrate/acetone (module M00088, partly present)
1. Acetyl-CoA <=> Acetoacetyl-CoA. 2 Acetyl-CoA <=> CoA + Acetoacetyl-CoA (R00238, EC 2.3.1.9). Catalysed by acetyl-CoA C-acetyltransferase: QEN71_01125, QEN71_18320, QEN71_18725, QEN71_22170, QEN71_22195, QEN71_22965.
2. Acetoacetyl-CoA + Acetyl-CoA => (S)-3-Hydroxy-3-methylglutaryl-CoA. Reaction R01978. No gene is listed for this step.
3. (S)-3-Hydroxy-3-methylglutaryl-CoA => Acetoacetate + Acetyl-CoA. (S)-3-Hydroxy-3-methylglutaryl-CoA <=> Acetyl-CoA + Acetoacetate (R01360, EC 4.1.3.4). Catalysed by hydroxymethylglutaryl-CoA lyase: QEN71_01060, QEN71_12125, QEN71_12170, QEN71_16990, QEN71_30550, QEN71_31800, QEN71_39525.
4. Acetoacetate <=> (R)-3-Hydroxybutanoate. (R)-3-Hydroxybutanoate + NAD+ <=> Acetoacetate + NADH + H+ (R01361, EC 1.1.1.30). Catalysed by 3-hydroxybutyrate dehydrogenase: QEN71_09070, QEN71_23880, QEN71_37100.
5. From the product of step 3: Acetoacetate => Acetone. Acetoacetate <=> Acetone + CO2 (R01366, EC 4.1.1.4). Catalysed by acetoacetate decarboxylase: QEN71_09075, QEN71_14990.

## Further reactions
Acetoacetate <=> Acetoacetyl-CoA. Succinyl-CoA + Acetoacetate <=> Succinate + Acetoacetyl-CoA (R00410, EC 2.8.3.5). Catalysed by 3-oxoacid CoA-transferase subunit A: QEN71_05245; 3-oxoacid CoA-transferase subunit B: QEN71_05250.
Acetoacetate => Acetoacetyl-CoA. ATP + Acetoacetate + CoA <=> AMP + Diphosphate + Acetoacetyl-CoA (R01357, EC 6.2.1.16). Catalysed by acetoacetyl-CoA synthetase: QEN71_18675.
Propan-2-ol <=> Acetone. Propan-2-ol + NAD+ <=> Acetone + NADH + H+ (R10703, EC 1.1.1.-). Catalysed by alcohol dehydrogenase: QEN71_36930.
Succinate <=> Fumarate. Quinone + Succinate <=> Hydroquinone + Fumarate (R02164, EC 1.3.5.1). Catalysed by succinate dehydrogenase flavoprotein subunit: sdhA (QEN71_17585), sdhA (QEN71_38660); succinate dehydrogenase iron-sulfur subunit: QEN71_17590, QEN71_38655; succinate dehydrogenase cytochrome b subunit: sdhC (QEN71_17575), sdhC (QEN71_38670); succinate dehydrogenase membrane anchor subunit: sdhD (QEN71_17580), sdhD (QEN71_38665).
(R)-Malate <=> Pyruvate. (R)-Malate + NAD+ <=> Pyruvate + CO2 + NADH + H+ (R00215, EC 1.1.1.83). Catalysed by tartrate dehydrogenase/decarboxylase / D-malate dehydrogenase: QEN71_32000, QEN71_37820.
Pyruvate => (S)-2-Acetolactate. (S)-2-Acetolactate + CO2 <=> 2 Pyruvate (R00226, EC 2.2.1.6). Catalysed by acetolactate synthase I/II/III large subunit: QEN71_16935, QEN71_24220, QEN71_24490, QEN71_29225, QEN71_31345, ilvB (QEN71_38245), ilvB (QEN71_40210); acetolactate synthase I/III small subunit: ilvN (QEN71_24215).
Diacetyl => (S)-Acetoin. Diacetyl + NADH + H+ <=> (S)-Acetoin + NAD+ (R09078, EC 1.1.1.304). Catalysed by meso-butanediol dehydrogenase / (S,S)-butanediol dehydrogenase / diacetyl reductase: QEN71_33450.
(S)-Acetoin <=> (S,S)-Butane-2,3-diol. (S,S)-Butane-2,3-diol + NAD+ <=> (S)-Acetoin + NADH + H+ (R03707, EC 1.1.1.76). Catalysed by meso-butanediol dehydrogenase / (S,S)-butanediol dehydrogenase / diacetyl reductase: QEN71_33450.
Butanoyl-CoA => Crotonoyl-CoA. Butanoyl-CoA + FAD <=> FADH2 + Crotonoyl-CoA (R01175, EC 1.3.8.1). Catalysed by butyryl-CoA dehydrogenase: QEN71_01115, QEN71_06635.
Crotonoyl-CoA <=> (S)-3-Hydroxybutanoyl-CoA. (S)-3-Hydroxybutanoyl-CoA <=> Crotonoyl-CoA + H2O (R03026, EC 4.2.1.17). Catalysed by enoyl-CoA hydratase: QEN71_27490.
(S)-3-Hydroxybutanoyl-CoA <=> Acetoacetyl-CoA. (S)-3-Hydroxybutanoyl-CoA + NAD+ <=> Acetoacetyl-CoA + NADH + H+ (R01975, EC 1.1.1.35). Catalysed by 3-hydroxyacyl-CoA dehydrogenase: QEN71_02065, QEN71_21885, QEN71_29940.
(S)-3-Hydroxybutanoyl-CoA <=> Acetoacetyl-CoA. (S)-3-Hydroxybutanoyl-CoA + NADP+ <=> Acetoacetyl-CoA + NADPH + H+ (R01976, EC 1.1.1.157). Catalysed by 3-hydroxybutyryl-CoA dehydrogenase: QEN71_24015, QEN71_37845.
(R)-3-Hydroxybutanoyl-CoA <=> Acetoacetyl-CoA. (R)-3-Hydroxybutanoyl-CoA + NADP+ <=> Acetoacetyl-CoA + NADPH + H+ (R01977, EC 1.1.1.36). Catalysed by acetoacetyl-CoA reductase: QEN71_22190, phbB (QEN71_32110).
(R)-3-Hydroxybutanoyl-CoA <=> Crotonoyl-CoA. (R)-3-Hydroxybutanoyl-CoA <=> Crotonoyl-CoA + H2O (R03027, EC 4.2.1.55). Catalysed by 3-hydroxybutyryl-CoA dehydratase: QEN71_14010, QEN71_18705, QEN71_30585, QEN71_35790.
(R)-3-Hydroxybutanoyl-CoA <=> Poly-beta-hydroxybutyrate. n (R)-3-Hydroxybutanoyl-CoA <=> Poly-beta-hydroxybutyrate + n CoA (R04254, EC 2.3.1.304). Catalysed by poly[(R)-3-hydroxyalkanoate] polymerase subunit PhaC: phaC (QEN71_22200), phaC (QEN71_30580).
Poly-beta-hydroxybutyrate <=> (R)-3-((R)-3-Hydroxybutanoyloxy)butanoate. Poly-beta-hydroxybutyrate + H2O <=> Poly[(R)-3-hydroxybutanoate]x + (R)-3-((R)-3-Hydroxybutanoyloxy)butanoate (R05118, EC 3.1.1.75). Catalysed by poly(3-hydroxybutyrate) depolymerase: phaZ (QEN71_17315), phaZ (QEN71_24540).
(R)-3-((R)-3-Hydroxybutanoyloxy)butanoate <=> (R)-3-Hydroxybutanoate. (R)-3-((R)-3-Hydroxybutanoyloxy)butanoate + H2O <=> 2 (R)-3-Hydroxybutanoate (R00048, EC 3.1.1.22). Catalysed by hydroxybutyrate-dimer hydrolase: QEN71_26045.
4-Hydroxybutanoic acid <=> Succinate semialdehyde. 4-Hydroxybutanoic acid + NAD+ <=> Succinate semialdehyde + NADH + H+ (R01644, EC 1.1.1.61). Catalysed by 4-hydroxybutyrate dehydrogenase: QEN71_05010.
Maleic acid <=> Fumarate (R01087, EC 5.2.1.1). Catalysed by maleate isomerase: eutA (QEN71_12735), QEN71_41165.
Succinyl-CoA <=> Succinate. Succinyl-CoA + Acetate <=> Acetyl-CoA + Succinate (R10343, EC 2.8.3.18). Catalysed by succinyl-CoA:acetate CoA-transferase: QEN71_07615.
meso-2,3-Butanediol <=> (R)-Acetoin. meso-2,3-Butanediol + NAD+ <=> (R)-Acetoin + NADH + H+ (R10505, EC 1.1.1.-). Catalysed by meso-butanediol dehydrogenase / (S,S)-butanediol dehydrogenase / diacetyl reductase: QEN71_33450.
